MapMan bin: Lipid metabolism > lipid degradation > phospholipase activities > phospholipase A2 activities
Species: Cucumis sativus L.
Database: MapMan bin assignment (PLAZA 5.0)
Identifier: 5.7.2.2
Parent bin: Lipid metabolism > lipid degradation > phospholipase activities
Child terms with annotated genes: Lipid metabolism > lipid degradation > phospholipase activities > phospholipase A2 activities > phospholipase A2 (sPLA2) (2); Lipid metabolism > lipid degradation > phospholipase activities > phospholipase A2 activities > phospholipase A2 (pPLA2-I) (1); Lipid metabolism > lipid degradation > phospholipase activities > phospholipase A2 activities > phospholipase A2 (pPLA2-II) (12); Lipid metabolism > lipid degradation > phospholipase activities > phospholipase A2 activities > phospholipase A2 (pPLA2-III) (4)

Lipid metabolism > lipid degradation > phospholipase activities > phospholipase A2 activities > phospholipase A2 (sPLA2) (2):
CsaV3_1G032150, CsaV3_2G001580

Lipid metabolism > lipid degradation > phospholipase activities > phospholipase A2 activities > phospholipase A2 (pPLA2-I) (1):
- CsaV3_1G010910

Lipid metabolism > lipid degradation > phospholipase activities > phospholipase A2 activities > phospholipase A2 (pPLA2-II) (12):
CsaV3_2G017310 CsaV3_2G028100 CsaV3_2G017340 CsaV3_2G017360 CsaV3_2G017330 CsaV3_2G017390 CsaV3_2G017320 CsaV3_2G017500 CsaV3_2G017380 CsaV3_2G017400 CsaV3_2G017410 CsaV3_2G028110

Lipid metabolism > lipid degradation > phospholipase activities > phospholipase A2 activities > phospholipase A2 (pPLA2-III) (4):
CsaV3_6G036370, CsaV3_7G028100, CsaV3_6G052720, CsaV3_5G036350
